Pathway: RNA polymerase - Syntrophotalea acetylenica
KEGG pathway pace03020
Organism: Syntrophotalea acetylenica (Prokaryotes > Bacteria > Thermodesulfobacteriota > Syntrophotalea)
The steps and any description are KEGG's general ones. This genome's genes are matched to them by orthology.
Class: Genetic Information Processing > Transcription

Genes:
- A6070_12105: DNA-directed RNA polymerase subunit beta [K03043; EC 2.7.7.6]
- A6070_12100: DNA-directed RNA polymerase subunit beta' [K03046; EC 2.7.7.6]
- A6070_11940: DNA-directed RNA polymerase subunit alpha [K03040; EC 2.7.7.6]
- A6070_05160: DNA-directed RNA polymerase subunit omega [K03060; EC 2.7.7.6]
